Riboflavin biosynthesis in Nesterenkonia sedimenti

Class: Cofactor biosynthesis. Proteins placed by automatic annotation (unreviewed entries).

Sub-pathway: 2-hydroxy-3-oxobutyl phosphate from D-ribulose 5-phosphate
Step 1 of 1: 3,4-dihydroxy-2-butanone-4-phosphate synthase (EC 4.1.99.12); GTP cyclohydrolase II (EC 3.5.4.25); riboflavin synthase (EC 2.5.1.9). Genes: ribB (HGQ17_09480, A0A7X8YEH0)
  D-ribulose 5-phosphate = (2S)-2-hydroxy-3-oxobutyl phosphate + formate + H(+) [RHEA:18457]
  GTP + 4 H2O = 2,5-diamino-6-hydroxy-4-(5-phosphoribosylamino)-pyrimidine + formate + 2 phosphate + 3 H(+) [RHEA:23704]
  2 6,7-dimethyl-8-(1-D-ribityl)lumazine + H(+) = 5-amino-6-(D-ribitylamino)uracil + riboflavin [RHEA:20772]

Sub-pathway: 5-amino-6-(D-ribitylamino)uracil from GTP
Step 2 of 4: diaminohydroxyphosphoribosylaminopyrimidine deaminase (EC 3.5.4.26); 5-amino-6-(5-phosphoribosylamino)uracil reductase (EC 1.1.1.193). Genes: ribD (HGQ17_09485, A0A7X8YDY7)
  2,5-diamino-6-hydroxy-4-(5-phosphoribosylamino)-pyrimidine + H2O + H(+) = 5-amino-6-(5-phospho-D-ribosylamino)uracil + NH4(+) [RHEA:21868]
  5-amino-6-(5-phospho-D-ribitylamino)uracil + NADP(+) = 5-amino-6-(5-phospho-D-ribosylamino)uracil + NADPH + H(+) [RHEA:17845]

Sub-pathway: riboflavin from 2-hydroxy-3-oxobutyl phosphate and 5-amino-6-(D-ribitylamino)uracil
Step 1 of 2: 6,7-dimethyl-8-ribityllumazine synthase (EC 2.5.1.78). Genes: ribH (HGQ17_09475, A0A7X8TK25)
  (2S)-2-hydroxy-3-oxobutyl phosphate + 5-amino-6-(D-ribitylamino)uracil = 6,7-dimethyl-8-(1-D-ribityl)lumazine + phosphate + 2 H2O + H(+) [RHEA:26152]
